Organism: Aegilops tauschii
Source: MapMan bin assignment (PLAZA 5.0)

Genes assigned to this bin (5):
AET1Gv20845000 AET3Gv20672700 AET4Gv20506900 AET3Gv21136500 AET3Gv21136800

MapMan bin: Multi-process regulation > SnRK1-kinase regulatory system > SnRK1 protein kinase complex > catalytic subunit alpha
Identifier: 27.3.1.1
Parent bin: Multi-process regulation > SnRK1-kinase regulatory system > SnRK1 protein kinase complex
